Organism: Marchantia polymorpha
Source: MapMan bin assignment (PLAZA 5.0)

Receptor complex (1):
Mapoly0025s0025

MapMan bin: Phytohormone action > jasmonic acid > perception and signal transduction
Identifier: 11.7.2
Parent bin: Phytohormone action > jasmonic acid
Child terms with annotated genes: Phytohormone action > jasmonic acid > perception and signal transduction > receptor complex (1)
